A KEGG organism pathway
Organism: Spirosoma rhododendri (Prokaryotes > Bacteria > Bacteroidota > Spirosoma)
Derived from the reference map by orthology, which does not show that the pathway is active here.

[Interactions and regulation (reference wiring, genes placed by orthology)]
  HH216_09265 [nagZ] indirectly inhibits HH216_07585 [blaI] group (HH216_07585 [blaI], HH216_08365 [blaI], HH216_09180 [blaI], HH216_10775 [blaI]).
  HH216_07585 [blaI] group represses expression of bla.
  bla inhibits beta-Lactam antibiotics.
  beta-Lactam antibiotics inhibits HH216_00920 [mrcA]/HH216_11110 [mrcA], HH216_00855 [mrdA], HH216_04225 [ftsI] and the complex of HH216_10105 [acrB] group (HH216_10105 [acrB], HH216_10200 [acrB], HH216_16085 [acrB], HH216_17970 [acrB], HH216_20980 [acrB]) + HH216_10110 [acrA] group (HH216_10110 [acrA], HH216_10195 [acrA], HH216_14295 [acrA], HH216_16080 [acrA], HH216_17965 [acrA], HH216_20985 [acrA]) + HH216_00635 [tolC] group (HH216_00635 [tolC], HH216_04300 [tolC], HH216_08505 [tolC], HH216_10115 [tolC], HH216_14290 [tolC], HH216_19525 [tolC], HH216_19585 [tolC], HH216_20990 [tolC], HH216_23470 [tolC], HH216_24270 [tolC]).
  beta-Lactam antibiotics activates HH216_07580 [blaR1] group (HH216_07580 [blaR1], HH216_08360 [blaR1], HH216_09175 [blaR1], HH216_10770 [blaR1]).
  HH216_07580 [blaR1] group inhibits HH216_07585 [blaI] group.

[Genes]
  HH216_09265: serine hydrolase [K01207; EC 3.2.1.52]
  HH216_07580: M56 family metallopeptidase [K02172]
  HH216_08360: M56 family metallopeptidase [K02172]
  HH216_09175: M48 family metalloprotease [K02172]
  HH216_10770: hypothetical protein [K02172]
  HH216_07585: BlaI/MecI/CopY family transcriptional regulator [K02171]
  HH216_08365: BlaI/MecI/CopY family transcriptional regulator [K02171]
  HH216_09180: BlaI/MecI/CopY family transcriptional regulator [K02171]
  HH216_10775: BlaI/MecI/CopY family transcriptional regulator [K02171]
  bla (HH216_00590): class A beta-lactamase, subclass A2 [K17836; EC 3.5.2.6]
  bla (HH216_01760): class A beta-lactamase [K17836; EC 3.5.2.6]
  HH216_10110: efflux RND transporter periplasmic adaptor subunit [K03585]
  HH216_10195: efflux RND transporter periplasmic adaptor subunit [K03585]
  HH216_14295: efflux RND transporter periplasmic adaptor subunit [K03585]
  HH216_16080: efflux RND transporter periplasmic adaptor subunit [K03585]
  HH216_17965: efflux RND transporter periplasmic adaptor subunit [K03585]
  HH216_20985: efflux RND transporter periplasmic adaptor subunit [K03585]
  HH216_10105: efflux RND transporter permease subunit [K18138]
  HH216_10200: efflux RND transporter permease subunit [K18138]
  HH216_16085: efflux RND transporter permease subunit [K18138]
  HH216_17970: efflux RND transporter permease subunit [K18138]
  HH216_20980: multidrug efflux RND transporter permease subunit [K18138]
  HH216_00635: TolC family protein [K12340]
  HH216_04300: TolC family protein [K12340]
  HH216_08505: TolC family protein [K12340]
  HH216_10115: TolC family protein [K12340]
  HH216_14290: TolC family protein [K12340]
  HH216_19525: TolC family protein [K12340]
  HH216_19585: TolC family protein [K12340]
  HH216_20990: TolC family protein [K12340]
  HH216_23470: TolC family protein [K12340]
  HH216_24270: TolC family protein [K12340]
  HH216_00920: penicillin-binding protein [K05366; EC 2.4.99.28, 3.4.16.4]
  HH216_11110: penicillin-binding protein [K05366; EC 2.4.99.28, 3.4.16.4]
  HH216_00855: peptidoglycan glycosyltransferase [K05515; EC 3.4.16.4]
  HH216_04225: transpeptidase family protein [K03587; EC 3.4.16.4]
  bla (HH216_16270): subclass B1 metallo-beta-lactamase [K17837; EC 3.5.2.6]

Name of this pathway: beta-Lactam resistance - Spirosoma rhododendri
KEGG pathway srho01501
Class: Human Diseases > Drug resistance: antimicrobial

The beta-lactam antibiotics are the most widely used group of antibiotics, which exert their effect by interfering with the structural crosslinking of peptidoglycans in bacterial cell walls. Over the past decades, a rapid increase in the number of beta-lactam-resistant clinical isolates is observed. Bacterial resistance to beta-lactam antibiotics can be achieved by any of the following strategies: producing inactivating enzymes called beta-lactamases, altering the beta-lactam targets of penicillin-binding proteins (PBPs), reducing transport of beta-lactams into the periplasmic space via changes in porins, and using the mechanisms for exclusion of beta-lactams by way of efflux pumps. Resistance may result from intrinsic properties of organisms, through gene mutations, and through plasmid- and transposon-specified genes.

[Modules complete in this genome]
  beta-Lactam resistance, Bla system (M00627)

[Related pathways]
  Peptidoglycan biosynthesis
